Lipid A biosynthesis in Candidatus Nitronauta litoralis

Genome GCA_015698285.1 (Other_Bacteria); 9 of 9 orthologous groups present.

- LpxA, Acyl-[acyl carrier protein]--UDP-N-acetylglucosamine O-acyltransferase (COG1043; EC 2.3.1.129): G3M70_04300 (QPJ61149.1, 257 aa)
- LpxC, UDP-3-O-acyl-N-acetylglucosamine deacetylase (COG0774; EC 3.5.1.108): G3M70_12660 (QPJ62680.1, 661 aa)
- LpxD, UDP-3-O-[3-hydroxymyristoyl] glucosamine N-acyltransferase (COG1044; EC 2.3.1.191): G3M70_01305 (QPJ60593.1, 338 aa)
- LpxB, Lipid A disaccharide synthetase (COG0763; EC 2.4.1.182): G3M70_04285 (QPJ61146.1, 387 aa)
- LpxK, Tetraacyldisaccharide-1-P 4'-kinase (Lipid A 4'-kinase) (COG1663; EC 2.7.1.130): G3M70_07470 (QPJ61733.1, 362 aa)
- KdsA, 3-deoxy-D-manno-octulosonic acid (KDO) 8-phosphate synthase (COG2877; EC 2.5.1.55): G3M70_01045 (QPJ60548.1, 274 aa)
- KdsB, CMP-2-keto-3-deoxyoctulosonic acid synthetase (COG1212; EC 2.7.7.38): G3M70_16905 (QPJ63461.1, 252 aa)
- KdtA, 3-deoxy-D-manno-octulosonic-acid transferase (COG1519; EC 2.4.99.12;EC 2.4.99.13): G3M70_07460 (QPJ61731.1, 425 aa), G3M70_07465 (QPJ61732.1, 419 aa)
- LpxP, Palmitoleoyl-ACP: Kdo2-lipid-IV acyltransferase (COG1560; EC 2.3.1.242): G3M70_12955 (QPJ62734.1, 306 aa)
